LPS core biosynthesis in Desulfovibrio subterraneus

Class: Bacterial outer membrane biogenesis. Proteins placed by automatic annotation (unreviewed entries).

Member: lipid IVA 3-deoxy-D-manno-octulosonic acid transferase (EC 2.4.99.12). Genes: DSM101010T_00060 (A0A7J0BEN7)
  lipid IVA (E. coli) + CMP-3-deoxy-beta-D-manno-octulosonate = alpha-Kdo-(2->6)-lipid IVA (E. coli) + CMP + H(+) [RHEA:28066]
